A KEGG organism pathway
Organism: Trinickia violacea (Prokaryotes > Bacteria > Betaproteobacteria > Trinickia)
Derived from the reference map by orthology, which does not show that the pathway is active here.
Only part of this genome's gene assignments is listed here.

## Reactions
O-1-Alk-1-enyl-2-acyl-sn-glycero-3-phosphoethanolamine => 1-Alkenyl-2-acylglycerol. O-1-Alk-1-enyl-2-acyl-sn-glycero-3-phosphoethanolamine + H2O <=> 1-Alkenyl-2-acylglycerol + Ethanolamine phosphate (R07381, EC 3.1.4.3). Catalysed by phospholipase C: FAZ95_01695, FAZ95_07000, FAZ95_25355, FAZ95_25415, FAZ95_27845.

This pathway is Ether lipid metabolism - Trinickia violacea.
KEGG pathway tvl00565
Class: Metabolism > Lipid metabolism
